DTTP biosynthesis in Bipolaris oryzae ATCC 44560

Class: Pyrimidine metabolism. Proteins placed by automatic annotation (unreviewed entries).

Member: thymidylate synthase (EC 2.1.1.45). Genes: COCMIDRAFT_86670 (W6ZXJ9)
  dUMP + (6R)-5,10-methylene-5,6,7,8-tetrahydrofolate = 7,8-dihydrofolate + dTMP [RHEA:12104]
